DUMP biosynthesis in Stenotrophomonas maltophilia K279a

Class: Pyrimidine metabolism. Proteins placed by automatic annotation (unreviewed entries).

Sub-pathway: dUMP from dCTP (dUTP route)
Step 2 of 2: dUTP diphosphatase (EC 3.6.1.23). Genes: dut (Smlt0402, B2FJW4)
  dUTP + H2O = dUMP + diphosphate + H(+) [RHEA:10248]
